Organism: Pisum sativum
Source: MapMan bin assignment (PLAZA 5.0)

Genes assigned to this bin (1):
- Psat7g126400

MapMan bin: Protein homeostasis > ubiquitin-proteasome system > N-degron pathways > Ac/N-degron pathway > Doa10 E3 ubiquitin ligase complex > E3 ubiquitin ligase component Doa10
Identifier: 19.2.1.1.1.1
Parent bin: Protein homeostasis > ubiquitin-proteasome system > N-degron pathways > Ac/N-degron pathway > Doa10 E3 ubiquitin ligase complex
